A KEGG organism pathway
Organism: Henningerozyma blattae (Eukaryotes > Fungi > Ascomycetes > Saccharomycetes)
Projected from a reference pathway through KEGG orthologs, so not all of it need apply to this organism.

## Reactions
* Malonyl-[acp] methyl ester => 3-Ketoglutaryl-[acp] methyl ester. Malonyl-[acp] methyl ester + Malonyl-[acyl-carrier protein] <=> 3-Ketoglutaryl-[acp] methyl ester + CO2 + Acyl-carrier protein (R10115, EC 2.3.1.179). Catalysed by 3-oxoacyl-[acyl-carrier-protein] synthase II: TBLA0C04630 (TBLA_0C04630).
* 3-Ketoglutaryl-[acp] methyl ester => 3-Hydroxyglutaryl-[acp] methyl ester. 3-Ketoglutaryl-[acp] methyl ester + NADPH + H+ <=> 3-Hydroxyglutaryl-[acp] methyl ester + NADP+ (R10116, EC 1.1.1.100). Catalysed by 3-oxoacyl-[acyl-carrier protein] reductase: TBLA0G01850 (TBLA_0G01850).
* Glutaryl-[acp] methyl ester => 3-Ketopimeloyl-[acp] methyl ester. Glutaryl-[acp] methyl ester + Malonyl-[acyl-carrier protein] <=> 3-Ketopimeloyl-[acp] methyl ester + CO2 + Acyl-carrier protein (R10119, EC 2.3.1.179). Catalysed by 3-oxoacyl-[acyl-carrier-protein] synthase II: TBLA0C04630.
* 3-Ketopimeloyl-[acp] methyl ester => 3-Hydroxypimeloyl-[acp] methyl ester. 3-Ketopimeloyl-[acp] methyl ester + NADPH + H+ <=> 3-Hydroxypimeloyl-[acp] methyl ester + NADP+ (R10120, EC 1.1.1.100). Catalysed by 3-oxoacyl-[acyl-carrier protein] reductase: TBLA0G01850.
* Dethiobiotin => Biotin. Dethiobiotin + Sulfur donor + 2 S-Adenosyl-L-methionine + 2 e- + 2 H+ <=> Biotin + 2 L-Methionine + 2 5'-Deoxyadenosine (R01078, EC 2.8.1.6). Catalysed by biotin synthase: TBLA0B10120 (TBLA_0B10120).
* Biotin => Biotinyl-5'-AMP. ATP + Biotin <=> Diphosphate + Biotinyl-5'-AMP (R01074, EC 6.3.4.10, 6.3.4.11, 6.3.4.15, 6.3.4.9). Catalysed by biotin---protein ligase: TBLA0F02180 (TBLA_0F02180).
* Biotinyl-5'-AMP => Holo-[carboxylase]. Biotinyl-5'-AMP + Apo-[carboxylase] <=> AMP + Holo-[carboxylase] (R05145, EC 6.3.4.10, 6.3.4.11, 6.3.4.15, 6.3.4.9). Catalysed by biotin---protein ligase: TBLA0F02180.

The pathway described above: Biotin metabolism - Henningerozyma blattae
KEGG pathway tbl00780
Class: Metabolism > Metabolism of cofactors and vitamins

Biotin (vitamin H or vitamin B7) is the essential cofactor of biotin-dependent carboxylases, such as pyruvate carboxylase and acetyl-CoA carboxylase. Mammals cannot synthesize biotin, while in bacteria, fungi, and plants it is synthesized from pimelate thioester through different pathways. In E. coli and many organisms, pimelate thioester is derived from malonyl-ACP. The pathway starts with the methylation to malonyl-ACP methyl ester, followed by the fatty acid chain elongation cycle to form pimeloyl-ACP methyl ester, which is then demethylated to form pimeloyl-ACP. Pimeloyl-ACP is converted to biotin through the final four steps in the biotin bicyclic ring assembly, which are conserved among biotin-producing organisms. In B. subtilis, biotin is derived from pimeloyl-ACP formed by oxidative cleavage of long-chain acyl-ACPs. Some bacteria synthesize biotin from pimeloyl-CoA derived from pimelate. Biotin is covalently attached to biotin-dependent carboxylase by biotin protein ligase, also known as holocarboxylase synthase in mammals, to form an active holocarboxylase. After degradation of the biotinylated carboxylase into biocytin, it is further degraded by biotinidase to release free biotin, which is recycled in holocarboxylase synthesis. Biotin is catabolized by beta-oxidation of the valeric acid side chain or oxidation of sulfur in the heterocyclic ring.
